# Lipid metabolism > glycerolipid metabolism > phosphatidate homeostasis > plastidial phosphatidate biosynthesis > glycerol-3-phosphate acyltransferase *(ATS1)

Organism: Solanum tuberosum
Source: MapMan bin assignment (Mercator4 v7, UniTato)

Genes assigned to this bin (1):
- Soltu.DM.08G022270

Identifier: 5.2.1.1.2
Parent bin: Lipid metabolism > glycerolipid metabolism > phosphatidate homeostasis > plastidial phosphatidate biosynthesis
